Chromatin organisation > nucleosome remodeling > INO80 chromatin remodeling complex > component ARP5
Schrenkiella parvula, MapMan bin assignment (PLAZA 5.0)

Identifier: 12.4.3.2
Parent bin: Chromatin organisation > nucleosome remodeling > INO80 chromatin remodeling complex

Genes assigned to this bin (1):
- Sp3g10570
